Chromatin organisation > post-translational histone modification > PRC1 bifunctional histone ubiquitination and methylation reader complex > core components > modification writer component RING1
Solanum tuberosum, MapMan bin assignment (PLAZA 5.0)

Identifier: 12.3.6.1.2
Parent bin: Chromatin organisation > post-translational histone modification > PRC1 bifunctional histone ubiquitination and methylation reader complex > core components

Genes assigned to this bin (2):
- LOC102605523 (putative E3 ubiquitin-protein ligase RING1a)
- PGSC0003DMG402029710
